Ergothioneine biosynthesis in Micromonospora siamensis

Class: Amino-acid biosynthesis. Proteins placed by automatic annotation (unreviewed entries).

Member: glutamate--cysteine ligase (EC 6.3.2.2). Genes: egtA (GA0074704_3792, A0A1C5IUF8)
  L-cysteine + L-glutamate + ATP = gamma-L-glutamyl-L-cysteine + ADP + phosphate + H(+) [RHEA:13285]
Member: L-histidine N(alpha)-methyltransferase (EC 2.1.1.44). Genes: egtD (GA0074704_3789, A0A1C5ITG8)
  L-histidine + 3 S-adenosyl-L-methionine = hercynine + 3 S-adenosyl-L-homocysteine + 3 H(+) [RHEA:38471]
Member: gamma-glutamyl hercynylcysteine S-oxide synthase (EC 1.14.99.50). Genes: egtB (GA0074704_3791, A0A1C5ITI6)
  gamma-L-glutamyl-L-cysteine + hercynine + O2 = gamma-L-glutamyl-hercynylcysteine S-oxide + H2O [RHEA:42672]
Member: gamma-glutamyl hercynylcysteine S-oxide hydrolase (EC 3.5.1.118). Genes: egtC (GA0074704_3790, A0A1C5ITE5)
  gamma-L-glutamyl-hercynylcysteine S-oxide + H2O = S-(hercyn-2-yl)-L-cysteine S-oxide + L-glutamate [RHEA:42684]
